fwgem Scytosiphon promiscuus MALE: inosine-5'-phosphate biosynthesis III
Organism: Scytosiphon promiscuus
3 reactions and 7 genes.

- IMP + H2O <=> 5-formamido-1-(5-phospho-D-ribosyl)-imidazole-4-carboxamide in the cytosol. IMP 1,2-hydrolase (decyclizing), encoded by S_promiscuus_M_contig10_1029_1.
- ATP + 5-amino-1-(5-phospho-D-ribosyl)imidazole-4-carboxylate + L-aspartate => H+ + ADP + phosphate + 5'-phosphoribosyl-4-(N-succinocarboxamide)-5-aminoimidazole in the cytosol. 1-(5-Phosphoribosyl)-5-amino-4-carboxyimidazole:L-aspartate ligase, encoded by (S_promiscuus_M_contig9_18841_1) or (S_promiscuus_M_contig1_323_1).
- 5'-phosphoribosyl-4-(N-succinocarboxamide)-5-aminoimidazole => fumarate + 5-amino-1-(5-phospho-D-ribosyl)imidazole-4-carboxamide in the cytosol. 1-(5'-Phosphoribosyl)-5-amino-4-(N-succinocarboxamide)-imidazole, encoded by (S_promiscuus_M_contig10_890_1) or (S_promiscuus_M_contig5_14778_1) or (S_promiscuus_M_contig5_14777_1) or (S_promiscuus_M_contig5_14776_1).